One subsystem of Aliivibrio_sp__A37_bc81__testmultiplegenomes_RAST_fbamodel_SEED_model (TheMEMOLab/SalmonMicrobialGenomeAtlas_SMGA), a genome-scale metabolic model of Aliivibrio sp.: 7 reactions and 6 genes.
The model file names no subsystems; reactions are grouped by the subsystem or pathway that their identifiers have in BiGG, VMH, KEGG or MetaCyc, so a group may be only a fragment of its pathway.

1. Biotin sulfoxide reductase
   NADPH + H+ + d-biotin d-sulfoxide -> H2O + NADP + BIOT  (cytosol_0)
   Genes: Aliivibrio_sp._A37_bc81__testmultiplegenomes.RAST.CDS.3573 or Aliivibrio_sp._A37_bc81__testmultiplegenomes.RAST.CDS.3573

2. Biotin:CoA ligase (AMP-forming), EC 6.2.1.11, 6.3.4.10, 6.3.4.11
   ATP + BIOT -> PPi + Biotinyl-5-AMP  (cytosol_0)
   Genes: Aliivibrio_sp._A37_bc81__testmultiplegenomes.RAST.CDS.1902

3. Biotinyl-5'-AMP:apo-[carboxylase] ligase (AMP-forming), EC 6.3.4.10, 6.3.4.11, 6.3.4.15
   Biotinyl-5-AMP + Apo-[carboxylase] <-> AMP + H+ + Holo-[carboxylase]  (cytosol_0)
   Genes: Aliivibrio_sp._A37_bc81__testmultiplegenomes.RAST.CDS.1902

4. 6 Carboxyhexanoyl CoA L alanine C carboxyhexanoyltransferase decarboxylating, EC 2.3.1.47
   L-Alanine + H+ + Pimeloyl-CoA -> CoA + CO2 + 8-Amino-7-oxononanoate  (cytosol_0)
   Genes: Aliivibrio_sp._A37_bc81__testmultiplegenomes.RAST.CDS.2842

5. S-Adenosyl-L-methionine:8-amino-7-oxononanoate aminotransferase, EC 2.6.1.62
   S-Adenosyl-L-methionine + 8-Amino-7-oxononanoate <-> 7-8-Diaminononanoate + S-Adenosyl-4-methylthio-2-oxobutanoate  (cytosol_0)
   Genes: Aliivibrio_sp._A37_bc81__testmultiplegenomes.RAST.CDS.2840

6. 7,8-Diaminononanoate:carbon-dioxide cyclo-ligase, EC 6.3.3.3
   ATP + CO2 + 7-8-Diaminononanoate -> ADP + Phosphate + 3 H+ + Dethiobiotin  (cytosol_0)
   Genes: Aliivibrio_sp._A37_bc81__testmultiplegenomes.RAST.CDS.2844

7. pimelyl acyl carrier protein methyl ester hydrolase, EC 3.1.1.85
   H2O + O-[S-(6-methoxycarbonylhexanoyl)pantetheine-4'-phosphoryl]-L-serine(1-) residue <-> Methanol + 7-Hydroxy-7-oxoheptanoyl-[acyl-carrier protein]  (cytosol_0)
   Genes: Aliivibrio_sp._A37_bc81__testmultiplegenomes.RAST.CDS.2166

Genes: Aliivibrio_sp._A37_bc81__testmultiplegenomes.RAST.CDS.3573, Aliivibrio_sp._A37_bc81__testmultiplegenomes.RAST.CDS.1902, Aliivibrio_sp._A37_bc81__testmultiplegenomes.RAST.CDS.2840, Aliivibrio_sp._A37_bc81__testmultiplegenomes.RAST.CDS.2844, Aliivibrio_sp._A37_bc81__testmultiplegenomes.RAST.CDS.2842, Aliivibrio_sp._A37_bc81__testmultiplegenomes.RAST.CDS.2166

Subsystem: Biotin metabolism